Tetrahydrofolate interconversion in Dyella monticola

Class: One-carbon metabolism. Proteins placed by automatic annotation (unreviewed entries).

Member: glycine hydroxymethyltransferase (EC 2.1.2.1). Genes: glyA (DWU98_07680, A0A370X3L5)
  (6R)-5,10-methylene-5,6,7,8-tetrahydrofolate + glycine + H2O = (6S)-5,6,7,8-tetrahydrofolate + L-serine [RHEA:15481]
Member: methylenetetrahydrofolate reductase (NADH) (EC 1.5.1.54); methylenetetrahydrofolate reductase [NAD(P)H] (EC 1.5.1.20). Genes: metF (DWU98_18660, A0A370WTL8)
  (6S)-5-methyl-5,6,7,8-tetrahydrofolate + NAD(+) = (6R)-5,10-methylene-5,6,7,8-tetrahydrofolate + NADH + H(+) [RHEA:19821]
Member: methenyltetrahydrofolate cyclohydrolase (EC 3.5.4.9); methylenetetrahydrofolate dehydrogenase (NADP(+)) (EC 1.5.1.5). Genes: folD (DWU98_05500, A0A370X684)
  (6R)-5,10-methenyltetrahydrofolate + H2O = (6R)-10-formyltetrahydrofolate + H(+) [RHEA:23700]
  (6R)-5,10-methylene-5,6,7,8-tetrahydrofolate + NADP(+) = (6R)-5,10-methenyltetrahydrofolate + NADPH [RHEA:22812]
